Cell wall organisation > hemicellulose > mixed-linked glucan > D-glucan synthase (CSLH)
Oryza brachyantha, MapMan bin assignment (PLAZA 5.0)

Identifier: 21.2.4.2
Parent bin: Cell wall organisation > hemicellulose > mixed-linked glucan

Genes assigned to this bin (2):
- OB04G19980
- LOC102717149 (cellulose synthase-like protein H2)
